Pathway: Aminoacyl-tRNA biosynthesis - Mycoplasmopsis meleagridis
KEGG pathway mmel00970
Organism: Mycoplasmopsis meleagridis (Prokaryotes > Bacteria > Mycoplasmatota > Mycoplasmopsis)
Projected from a reference pathway through KEGG orthologs, so not all of it need apply to this organism.
Only part of this genome's gene assignments is listed here.
Class: Genetic Information Processing > Translation

Reactions:
* L-Tyrosine => L-Tyrosyl-tRNA(Tyr). ATP + L-Tyrosine + tRNA(Tyr) <=> AMP + Diphosphate + L-Tyrosyl-tRNA(Tyr) (R02918, EC 6.1.1.1). Catalysed by tyrosyl-tRNA synthetase: tyrS (NCTC10153_00446).
* L-Alanine => L-Alanyl-tRNA. ATP + L-Alanine + tRNA(Ala) <=> AMP + Diphosphate + L-Alanyl-tRNA (R03038, EC 6.1.1.7). Catalysed by alanyl-tRNA synthetase: alaS (NCTC10153_00195).
* L-Arginine => L-Arginyl-tRNA(Arg). ATP + L-Arginine + tRNA(Arg) <=> AMP + Diphosphate + L-Arginyl-tRNA(Arg) (R03646, EC 6.1.1.19). Catalysed by arginyl-tRNA synthetase: argS (NCTC10153_00104).
* L-Asparagine => L-Asparaginyl-tRNA(Asn). ATP + L-Asparagine + tRNA(Asn) <=> AMP + Diphosphate + L-Asparaginyl-tRNA(Asn) (R03648, EC 6.1.1.22). Catalysed by asparaginyl-tRNA synthetase: lysS_2 (NCTC10153_00344).
* L-Asparaginyl-tRNA(Asn) => L-Aspartyl-tRNA(Asn). L-Asparaginyl-tRNA(Asn) + L-Glutamate + Orthophosphate + ADP <=> L-Aspartyl-tRNA(Asn) + L-Glutamine + ATP + H2O (R04212, EC 6.3.5.6). Catalysed by aspartyl-tRNA(Asn)/glutamyl-tRNA(Gln) amidotransferase subunit A: gatA (NCTC10153_00537); aspartyl-tRNA(Asn)/glutamyl-tRNA(Gln) amidotransferase subunit B: MCYN0324 (NCTC10153_00538); aspartyl-tRNA(Asn)/glutamyl-tRNA(Gln) amidotransferase subunit C: gatC (NCTC10153_00536).
* L-Cysteine => L-Cysteinyl-tRNA(Cys). ATP + L-Cysteine + tRNA(Cys) <=> AMP + Diphosphate + L-Cysteinyl-tRNA(Cys) (R03650, EC 6.1.1.16). Catalysed by cysteinyl-tRNA synthetase: cysS (NCTC10153_00543).
* L-Glutamate => L-Glutamyl-tRNA(Gln). ATP + L-Glutamate + tRNA(Gln) <=> AMP + Diphosphate + L-Glutamyl-tRNA(Gln) (R03651, EC 6.1.1.24). Catalysed by nondiscriminating glutamyl-tRNA synthetase: gltX (NCTC10153_00474).
* Glutaminyl-tRNA => L-Glutamyl-tRNA(Gln). Glutaminyl-tRNA + L-Glutamate + Orthophosphate + ADP <=> L-Glutamyl-tRNA(Gln) + L-Glutamine + ATP + H2O (R03905, EC 6.3.5.7). Catalysed by aspartyl-tRNA(Asn)/glutamyl-tRNA(Gln) amidotransferase subunit A: gatA; aspartyl-tRNA(Asn)/glutamyl-tRNA(Gln) amidotransferase subunit B: MCYN0324; aspartyl-tRNA(Asn)/glutamyl-tRNA(Gln) amidotransferase subunit C: gatC.
* Glycine => Glycyl-tRNA(Gly). ATP + Glycine + tRNA(Gly) <=> AMP + Diphosphate + Glycyl-tRNA(Gly) (R03654, EC 6.1.1.14). Catalysed by glycyl-tRNA synthetase: glyQS (NCTC10153_00200).
* L-Histidine => L-Histidyl-tRNA(His). ATP + L-Histidine + tRNA(His) <=> AMP + Diphosphate + L-Histidyl-tRNA(His) (R03655, EC 6.1.1.21). Catalysed by histidyl-tRNA synthetase: hisS (NCTC10153_00338).
* L-Isoleucine => L-Isoleucyl-tRNA(Ile). ATP + L-Isoleucine + tRNA(Ile) <=> AMP + Diphosphate + L-Isoleucyl-tRNA(Ile) (R03656, EC 6.1.1.5). Catalysed by isoleucyl-tRNA synthetase: ileS (NCTC10153_00380).
* L-Leucine => L-Leucyl-tRNA. ATP + L-Leucine + tRNA(Leu) <=> AMP + Diphosphate + L-Leucyl-tRNA (R03657, EC 6.1.1.4). Catalysed by leucyl-tRNA synthetase: leuS (NCTC10153_00246).
* L-Lysine => L-Lysyl-tRNA. ATP + L-Lysine + tRNA(Lys) <=> AMP + Diphosphate + L-Lysyl-tRNA (R03658, EC 6.1.1.6). Catalysed by lysyl-tRNA synthetase, class II: lysS_3 (NCTC10153_00415).
* L-Methionine => L-Methionyl-tRNA. ATP + L-Methionine + tRNA(Met) <=> AMP + Diphosphate + L-Methionyl-tRNA (R03659, EC 6.1.1.10). Catalysed by methionyl-tRNA synthetase: metG (NCTC10153_00556).
* L-Methionyl-tRNA + 10-Formyltetrahydrofolate <=> Tetrahydrofolate + N-Formylmethionyl-tRNA (R03940, EC 2.1.2.9). Catalysed by methionyl-tRNA formyltransferase: MCYN0480 (NCTC10153_00055).
* L-Phenylalanine => L-Phenylalanyl-tRNA(Phe). ATP + L-Phenylalanine + tRNA(Phe) <=> AMP + Diphosphate + L-Phenylalanyl-tRNA(Phe) (R03660, EC 6.1.1.20). Catalysed by phenylalanyl-tRNA synthetase alpha chain: pheS (NCTC10153_00504); phenylalanyl-tRNA synthetase beta chain: pheT (NCTC10153_00502).
* L-Proline => L-Prolyl-tRNA(Pro). ATP + L-Proline + tRNA(Pro) <=> AMP + Diphosphate + L-Prolyl-tRNA(Pro) (R03661, EC 6.1.1.15). Catalysed by prolyl-tRNA synthetase: proS (NCTC10153_00029).
* L-Serine => L-Seryl-tRNA(Ser). ATP + L-Serine + tRNA(Ser) <=> AMP + Diphosphate + L-Seryl-tRNA(Ser) (R03662, EC 6.1.1.11). Catalysed by seryl-tRNA synthetase: serS (NCTC10153_00009).
* L-Threonine => L-Threonyl-tRNA(Thr). ATP + L-Threonine + tRNA(Thr) <=> AMP + Diphosphate + L-Threonyl-tRNA(Thr) (R03663, EC 6.1.1.3). Catalysed by threonyl-tRNA synthetase: thrS (NCTC10153_00277).
* L-Tryptophan => L-Tryptophanyl-tRNA(Trp). ATP + L-Tryptophan + tRNA(Trp) <=> AMP + Diphosphate + L-Tryptophanyl-tRNA(Trp) (R03664, EC 6.1.1.2). Catalysed by tryptophanyl-tRNA synthetase: trpS (NCTC10153_00276).
* L-Valine => L-Valyl-tRNA(Val). ATP + L-Valine + tRNA(Val) <=> AMP + Diphosphate + L-Valyl-tRNA(Val) (R03665, EC 6.1.1.9). Catalysed by valyl-tRNA synthetase: valS (NCTC10153_00039).
* L-Aspartate => L-Aspartyl-tRNA(Asp). tRNA(Asp) + L-Aspartate + ATP <=> L-Aspartyl-tRNA(Asp) + Diphosphate + AMP (R05577, EC 6.1.1.12). Catalysed by aspartyl-tRNA synthetase: lysS_1 (NCTC10153_00337).
* L-Glutamate => L-Glutamyl-tRNA(Glu). tRNA(Glu) + L-Glutamate + ATP <=> L-Glutamyl-tRNA(Glu) + Diphosphate + AMP (R05578, EC 6.1.1.24). Catalysed by nondiscriminating glutamyl-tRNA synthetase: gltX.
* L-Serine => L-Seryl-tRNA(Sec). ATP + L-Serine + tRNA(Sec) <=> AMP + Diphosphate + L-Seryl-tRNA(Sec) (R08218, EC 6.1.1.11). Catalysed by seryl-tRNA synthetase: serS.

Other genes on the map:
* NCTC10153_00125: tRNA-Cys [K14222]
* NCTC10153_00461: tRNA-Trp [K14235]
